# O-Antigen nucleotide sugar biosynthesis - Sulfurovum mangrovi
KEGG pathway smab00541
Organism: Sulfurovum mangrovi (Prokaryotes > Bacteria > Campylobacterota > Sulfurovum)
Genes are placed on KEGG's reference pathway by orthology. The organism may not use every step.
Class: Metabolism > Glycan biosynthesis and metabolism

## UDP-ManNAcA biosynthesis, UDP-GlcNAc => UDP-ManNAcA (module M01014, complete in this genome)
Step 1: UDP-N-acetyl-alpha-D-glucosamine <=> UDP-N-acetyl-D-mannosamine (R00420, EC 5.1.3.14). Catalysed by UDP-N-acetylglucosamine 2-epimerase (non-hydrolysing): wecB (LN246_12900).
Step 2: UDP-N-acetyl-D-mannosamine => UDP-N-acetyl-D-mannosaminouronate. UDP-N-acetyl-D-mannosamine + 2 NAD+ + H2O <=> UDP-N-acetyl-D-mannosaminouronate + 2 NADH + 2 H+ (R03317, EC 1.1.1.336). Catalysed by UDP-N-acetyl-D-mannosaminuronic acid dehydrogenase: wecC (LN246_12895).

## dTDP-L-Rha biosynthesis, Glc-1P => dTDP-L-Rha (module M00793, partly present)
Step 1: D-Glucose 1-phosphate => dTDP-glucose. dTTP + D-Glucose 1-phosphate <=> Diphosphate + dTDP-glucose (R02328, EC 2.7.7.24). Catalysed by glucose-1-phosphate thymidylyltransferase: rfbA (LN246_00555).
Step 2: dTDP-glucose => dTDP-4-oxo-6-deoxy-D-glucose. dTDP-glucose <=> dTDP-4-oxo-6-deoxy-D-glucose + H2O (R06513, EC 4.2.1.46). Catalysed by dTDP-glucose 4,6-dehydratase: rfbB (LN246_00560).
Step 3: dTDP-4-oxo-6-deoxy-D-glucose => dTDP-4-dehydro-beta-L-rhamnose. Reaction R06514. No gene is listed for this step.
Step 4: dTDP-4-dehydro-beta-L-rhamnose => dTDP-L-rhamnose. Reaction R02777. No gene is listed for this step.

## Further reactions
UDP-glucose => UDP-glucuronate. UDP-glucose + H2O + 2 NAD+ <=> UDP-glucuronate + 2 NADH + 2 H+ (R00286, EC 1.1.1.22). Catalysed by UDPglucose 6-dehydrogenase: LN246_09355.
D-Glucose 1-phosphate <=> UDP-glucose. UTP + D-Glucose 1-phosphate <=> Diphosphate + UDP-glucose (R00289, EC 2.7.7.9). Catalysed by UTP--glucose-1-phosphate uridylyltransferase: galU (LN246_08825), galU (LN246_10870), galU (LN246_12905).
N-Acetyl-alpha-D-glucosamine 1-phosphate => UDP-N-acetyl-alpha-D-glucosamine. UTP + N-Acetyl-alpha-D-glucosamine 1-phosphate <=> Diphosphate + UDP-N-acetyl-alpha-D-glucosamine (R00416, EC 2.7.7.23). Catalysed by bifunctional UDP-N-acetylglucosamine pyrophosphorylase / glucosamine-1-phosphate N-acetyltransferase: glmU (LN246_10325).

## Other genes on the map
galE (LN246_10855): UDP-glucose 4-epimerase GalE [K01784; EC 5.1.3.2]
LN246_09350: NAD-dependent epimerase [K08679; EC 5.1.3.6]

## Modules complete in this genome
CMP-KDO biosynthesis, ribulose-5P => CMP-KDO (M00063)
UDP-ManNAcA biosynthesis, UDP-GlcNAc => UDP-ManNAcA (M01014)
